CTP biosynthesis via de novo pathway in Pseudidiomarina donghaiensis

Class: Pyrimidine metabolism. Proteins placed by automatic annotation (unreviewed entries).

Sub-pathway: UDP from UMP (UMPK route)
Step 1 of 1: UMP kinase (EC 2.7.4.22). Genes: pyrH (CWE24_04560, A0A432XM35)
  UMP + ATP = UDP + ADP [RHEA:24400]

Sub-pathway: CTP from UDP
Step 2 of 2: CTP synthase (glutamine hydrolyzing) (EC 6.3.4.2). Genes: pyrG (CWE24_04760, A0A432XM66)
  UTP + L-glutamine + ATP + H2O = CTP + L-glutamate + ADP + phosphate + 2 H(+) [RHEA:26426]
  L-glutamine + H2O = L-glutamate + NH4(+) [RHEA:15889]
  UTP + NH4(+) + ATP = CTP + ADP + phosphate + 2 H(+) [RHEA:16597]
